A KEGG organism pathway
Organism: Breviolum minutum Mf 1.05b.01 (Symbiodinium minutum Mf 1.05b.01) (Eukaryotes > Eukaryota > Sar > Alveolata)
Derived from the reference map by orthology, which does not show that the pathway is active here.

Genes:
  symbB.v1.2.022929.t1 (v1.2.022929.t1): - [K10865]
  symbB.v1.2.022929.t3 (v1.2.022929.t3): - [K10865]
  symbB.v1.2.016565.t1 (v1.2.016565.t1): - [K10867]
  symbB.v1.2.029032.t1 (v1.2.029032.t1): - [K04728; EC 2.7.11.1]
  symbB.v1.2.018712.t1 (v1.2.018712.t1): - [K10728]
  symbB.v1.2.017669.t1 (v1.2.017669.t1): - [K10881]
  symbB.v1.2.015898.t1 (v1.2.015898.t1): - [K07466]
  symbB.v1.2.024814.t1 (v1.2.024814.t1): - [K04482]
  symbB.v1.2.021721.t1 (v1.2.021721.t1): - [K10875; EC 5.6.2.-]
  symbB.v1.2.021721.t2 (v1.2.021721.t2): - [K10875; EC 5.6.2.-]
  symbB.v1.2.021721.t3 (v1.2.021721.t3): - [K10875; EC 5.6.2.-]
  symbB.v1.2.021721.t4 (v1.2.021721.t4): - [K10875; EC 5.6.2.-]
  symbB.v1.2.036929.t1 (v1.2.036929.t1): - [K02327; EC 2.7.7.7]
  symbB.v1.2.036930.t1 (v1.2.036930.t1): - [K02327; EC 2.7.7.7]
  symbB.v1.2.037870.t1 (v1.2.037870.t1): - [K02327; EC 2.7.7.7]
  symbB.v1.2.003216.t1 (v1.2.003216.t1): - [K02328]
  symbB.v1.2.026949.t1 (v1.2.026949.t1): - [K03165; EC 5.6.2.1]
  symbB.v1.2.000623.t1 (v1.2.000623.t1): - [K03165; EC 5.6.2.1]
  symbB.v1.2.007756.t1 (v1.2.007756.t1): - [K03165; EC 5.6.2.1]
  symbB.v1.2.008679.t1 (v1.2.008679.t1): - [K03165; EC 5.6.2.1]
  symbB.v1.2.018987.t1 (v1.2.018987.t1): - [K08991; EC 3.1.22.-]

This pathway is Homologous recombination - Breviolum minutum Mf 1.05b.01 (Symbiodinium minutum Mf 1.05b.01).
KEGG pathway smin03440
Class: Genetic Information Processing > Replication and repair

Homologous recombination (HR) is essential for the accurate repair of DNA double-strand breaks (DSBs), potentially lethal lesions. HR takes place in the late S-G2 phase of the cell cycle and involves the generation of a single-stranded region of DNA, followed by strand invasion, formation of a Holliday junction, DNA synthesis using the intact strand as a template, branch migration and resolution. It is investigated that RecA/Rad51 family proteins play a central role. The breast cancer susceptibility protein Brca2 and the RecQ helicase BLM (Bloom syndrome mutated) are tumor suppressors that maintain genome integrity, at least in part, through HR.
